Gut microbiome atlas model msp_1818: Pantothenate and CoA biosynthesis
Organism: unclassified Saccharopolyspora (metagenomic species pangenome msp_1818)
11 reactions.
The model file names no subsystems; reactions are grouped by the subsystem or pathway that their identifiers have in BiGG, VMH, KEGG or MetaCyc, so a group may be only a fragment of its pathway.

reaction | equation | compartment | EC | gene rule | PMID
2-Acetolactate pyruvate-lyase (carboxylating) | 2 Pyruvate + H+ → CO2 + ALCTT | cytosol | 2.2.1.6, 4.1.3.18 | - | -
2,3-Dihydroxy-3-methylbutanoate:NADP+ oxidoreductase (isomerizing) | NADPH + H+ + ALCTT → NADP + 2,3-Dihydroxy-isovalerate | cytosol | 1.1.1.86 | - | -
2,3-Dihydroxy-3-methylbutanoate hydro-lyase | 2,3-Dihydroxy-isovalerate → H2O + 3-Methyl-2-oxobutanoate | cytosol | 4.2.1.9 | - | -
5,10-Methylenetetrahydrofolate:3-methyl-2-oxobutanoate | H2O + 3-Methyl-2-oxobutanoate + 5-10-Methylenetetrahydrofolate ⇌ Tetrahydrofolate + 2-Dehydropantoate | cytosol | 2.1.2.11 | - | -
(R)-Pantoate:NADP+ 2-oxidoreductase | NADPH + H+ + 2-Dehydropantoate → NADP + Pantoate | cytosol | 1.1.1.169 | - | -
N-((R)-Pantothenoyl)-L-cysteine carboxy-lyase | H+ + N-Pantothenoylcysteine → CO2 + Pantetheine | cytosol | 4.1.1.30 | - | -
ATP:pantothenate 4'-phosphotransferase | ATP + Pantetheine → ADP + Phosphopantetheine | cytosol | 2.7.1.33, 2.7.1.34 | - | -
ATP:pantetheine-4'-phosphate adenylyltransferase | ATP + Phosphopantetheine ⇌ PPi + Dephospho-CoA | cytosol | 2.7.7.3 | - | -
ATP:dephospho-CoA 3'-phosphotransferase | ATP + Dephospho-CoA → ADP + CoA | cytosol | 2.7.1.24 | - | -
ATP:pantothenate 4'-phosphotransferase | ATP + N-Pantothenoylcysteine ⇌ ADP + (R)-4'-Phosphopantothenoyl-L-cysteine | cytosol | 2.7.1.33 | - | -
ATP:pantothenate 4'-phosphotransferase | ATP + PAN → ADP + 4-phosphopantothenate | cytosol | 2.7.1.33 | - | -